Chorismate biosynthesis in Coccidioides immitis RS

Class: Metabolic intermediate biosynthesis. Proteins placed by automatic annotation (unreviewed entries).

Sub-pathway: chorismate from D-erythrose 4-phosphate and phosphoenolpyruvate
Step 1 of 7: 3-deoxy-7-phosphoheptulonate synthase (EC 2.5.1.54). Genes: CIMG_08302 (A0A0E1RVA5)
  D-erythrose 4-phosphate + phosphoenolpyruvate + H2O = 7-phospho-2-dehydro-3-deoxy-D-arabino-heptonate + phosphate [RHEA:14717]
Step 6 of 7: 3-phosphoshikimate 1-carboxyvinyltransferase (EC 2.5.1.19); 3-dehydroquinate synthase (EC 4.2.3.4); 3-dehydroquinate dehydratase (EC 4.2.1.10); shikimate dehydrogenase (NADP(+)) (EC 1.1.1.25); shikimate kinase (EC 2.7.1.71). Genes: CIMG_03391 (J3KB89)
  3-phosphoshikimate + phosphoenolpyruvate = 5-O-(1-carboxyvinyl)-3-phosphoshikimate + phosphate [RHEA:21256]
  7-phospho-2-dehydro-3-deoxy-D-arabino-heptonate = 3-dehydroquinate + phosphate [RHEA:21968]
  3-dehydroquinate = 3-dehydroshikimate + H2O [RHEA:21096]
  shikimate + NADP(+) = 3-dehydroshikimate + NADPH + H(+) [RHEA:17737]
  shikimate + ATP = 3-phosphoshikimate + ADP + H(+) [RHEA:13121]
Step 7 of 7: chorismate synthase (EC 4.2.3.5). Genes: CIMG_04030 (A0A0E1RWZ8)
  5-O-(1-carboxyvinyl)-3-phosphoshikimate = chorismate + phosphate [RHEA:21020]
